Gallimonas_merdigallinarum_corn_gapFilled_adapted (ParkinsonLab/Chicken_microbiome): L-methionine biosynthesis I
Organism: Candidatus Gallimonas merdigallinarum
7 reactions and 1 gene.

1. L-Cysteine hydrogen-sulfide-lyase (deaminating; pyruvate-forming) (rxn00566_c0), EC 4.4.1.13, 4.4.1.6, 4.4.1.8
   H2O + L-Cysteine => H+ + Pyruvate + NH3 + H2S  (cytosol)
   Genes: k141_210_1556_531
   KEGG R00782; MetaNetX MNXR96994

2. L-Cystine L-Cysteine-lyase (deaminating) (rxn01735_c0), EC 4.4.1.13, 4.4.1.6, 4.4.1.8
   H2O + L-Cystine <=> Pyruvate + NH3 + Thiocysteine  (cytosol)
   Genes: k141_210_1556_531
   KEGG R02408; MetaNetX MNXR96943

3. Cystathionine L-homocysteine-lyase (deaminating) (rxn00950_c0), EC 4.4.1.13, 4.4.1.6, 4.4.1.8
   H2O + Cystathionine => Pyruvate + NH3 + Homocysteine  (cytosol)
   Genes: k141_210_1556_531

4. Selenocystathionine L-homocysteine-lyase (deaminating) (rxn03379_c0), EC 4.4.1.13, 4.4.1.6, 4.4.1.8
   H2O + Selenocystathionine => Pyruvate + NH3 + Selenohomocysteine  (cytosol)
   Genes: k141_210_1556_531
   KEGG R04941; MetaNetX MNXR104316

5. S-Alkyl-L-cysteine alkylthiol-lyase (deaminating) (rxn06282_c0), EC 4.4.1.13, 4.4.1.6, 4.4.1.8
   H2O + H+ + S-Alkyl-L-cysteine => Pyruvate + NH3 + Alkyl thiol  (cytosol)
   Genes: k141_210_1556_531
   KEGG R02953; MetaNetX MNXR107849

6. RS-CH2-CH(NH3+)COO- thiol-lyase (deaminating) (rxn06404_c0), EC 4.4.1.13, 4.4.1.6, 4.4.1.8
   H2O + H+ + S-Aryl-L-cysteine => Pyruvate + NH3 + RSH  (cytosol)
   Genes: k141_210_1556_531
   KEGG R03528; MetaNetX MNXR108231

7. L-cystathionine L-homocysteine-lyase (deaminating; pyruvate-forming) (rxn15166_c0), EC 4.4.1.13, 4.4.1.6, 4.4.1.8
   H2O + (2R)-2-azaniumyl-4-{[(2R)-2-azaniumyl-2-carboxylatoethyl]sulfanyl}butanoate => Pyruvate + NH3 + Homocysteine  (cytosol)
   Genes: k141_210_1556_531